MapMan bin: Clade-specific metabolism > Brassicaceae > glucosinolate biosynthesis > methylthioalkylmalate dehydrogenase (IPMDH)
Species: Trochodendron aralioides
Database: MapMan bin assignment (PLAZA 5.0)
Identifier: 30.1.1.4
Parent bin: Clade-specific metabolism > Brassicaceae > glucosinolate biosynthesis

Genes assigned to this bin (3):
- TAR636G1834
- TAR625G0460
- TAR636G1963
